MapMan bin: Photosynthesis > calvin cycle > ribulose-1,5-bisphosphat carboxylase/oxygenase (RuBisCo) activity > RuBisCo assembly
Species: Glycine max
Database: MapMan bin assignment (MapMan store resource 533)
Identifier: 1.2.1.2
Parent bin: Photosynthesis > calvin cycle > ribulose-1,5-bisphosphat carboxylase/oxygenase (RuBisCo) activity
Child terms with annotated genes: Photosynthesis > calvin cycle > ribulose-1,5-bisphosphat carboxylase/oxygenase (RuBisCo) activity > RuBisCo assembly > CPN60 chaperonin heterodimer (8); Photosynthesis > calvin cycle > ribulose-1,5-bisphosphat carboxylase/oxygenase (RuBisCo) activity > RuBisCo assembly > auxiliary co-chaperone (CPN20) (4); Photosynthesis > calvin cycle > ribulose-1,5-bisphosphat carboxylase/oxygenase (RuBisCo) activity > RuBisCo assembly > auxiliary co-chaperone (CPN10) (2); Photosynthesis > calvin cycle > ribulose-1,5-bisphosphat carboxylase/oxygenase (RuBisCo) activity > RuBisCo assembly > assembly factor (RbcX) (5); Photosynthesis > calvin cycle > ribulose-1,5-bisphosphat carboxylase/oxygenase (RuBisCo) activity > RuBisCo assembly > assembly factor (RAF1) (3); Photosynthesis > calvin cycle > ribulose-1,5-bisphosphat carboxylase/oxygenase (RuBisCo) activity > RuBisCo assembly > assembly factor (RAF2) (2); Photosynthesis > calvin cycle > ribulose-1,5-bisphosphat carboxylase/oxygenase (RuBisCo) activity > RuBisCo assembly > assembly factor (BSD2) (6)

Photosynthesis > calvin cycle > ribulose-1,5-bisphosphat carboxylase/oxygenase (RuBisCo) activity > RuBisCo assembly > CPN60 chaperonin heterodimer (8):
- LOC100775463 (ruBisCO large subunit-binding protein subunit alpha, chloroplastic-like)
- LOC100777674 (ruBisCO large subunit-binding protein subunit beta, chloroplastic)
- LOC100785937 (ruBisCO large subunit-binding protein subunit beta, chloroplastic)
- LOC100786724 (chaperonin 60 subunit alpha 2, chloroplastic)
- LOC100795157 (chaperonin 60 subunit alpha 2, chloroplastic)
- LOC100796464 (ruBisCO large subunit-binding protein subunit beta, chloroplastic)
- LOC100806471 (ruBisCO large subunit-binding protein subunit alpha)
- LOC100819369 (ruBisCO large subunit-binding protein subunit beta, chloroplastic)

Photosynthesis > calvin cycle > ribulose-1,5-bisphosphat carboxylase/oxygenase (RuBisCo) activity > RuBisCo assembly > auxiliary co-chaperone (CPN20) (4):
LOC100814751 LOC100817115 LOC100804915 LOC100803033

Photosynthesis > calvin cycle > ribulose-1,5-bisphosphat carboxylase/oxygenase (RuBisCo) activity > RuBisCo assembly > auxiliary co-chaperone (CPN10) (2):
LOC100306026, LOC100500567

Photosynthesis > calvin cycle > ribulose-1,5-bisphosphat carboxylase/oxygenase (RuBisCo) activity > RuBisCo assembly > assembly factor (RbcX) (5):
LOC100820127 LOC100526846 LOC100526969 LOC100786585 LOC100803175

Photosynthesis > calvin cycle > ribulose-1,5-bisphosphat carboxylase/oxygenase (RuBisCo) activity > RuBisCo assembly > assembly factor (RAF1) (3):
glyma.15g246700 glyma.20g222200 LOC100793519

Photosynthesis > calvin cycle > ribulose-1,5-bisphosphat carboxylase/oxygenase (RuBisCo) activity > RuBisCo assembly > assembly factor (RAF2) (2):
- LOC100815328 (RuBisCO assembly factor 2-like)
- LOC100813755 (probable pterin-4-alpha-carbinolamine dehydratase, chloroplastic)

Photosynthesis > calvin cycle > ribulose-1,5-bisphosphat carboxylase/oxygenase (RuBisCo) activity > RuBisCo assembly > assembly factor (BSD2) (6):
glyma.04g067500 LOC100305797 LOC100306315 LOC100500330 LOC100788324 LOC100808293
